Pathway: Atrazine degradation - Bermanella marisrubri
KEGG pathway bmar00791
Organism: Bermanella marisrubri (Prokaryotes > Bacteria > other Gammaproteobacteria > Bermanella)
The steps and any description are KEGG's general ones. This genome's genes are matched to them by orthology.
Only part of this genome's gene assignments is listed here.
Class: Metabolism > Xenobiotics biodegradation and metabolism

[Reactions]
* Urea => CO2. Urea + H2O <=> CO2 + 2 Ammonia (R00131, EC 3.5.1.5). Catalysed by urease subunit alpha: ureC (HF888_16130); urease subunit beta: HF888_16135; urease subunit gamma: ureA (HF888_16140).
* Urea => Urea-1-carboxylate. ATP + Urea + HCO3- <=> ADP + Orthophosphate + Urea-1-carboxylate (R00774, EC 6.3.4.6). Catalysed by urea/guanidine carboxylase: uca (HF888_06900).
* Urea-1-carboxylate => CO2. Urea-1-carboxylate + H2O <=> 2 CO2 + 2 Ammonia (R00005, EC 3.5.1.54). Catalysed by allophanate hydrolase: atzF (HF888_06895).
* Urea => HCO3-. Urea + 2 H2O <=> HCO3- + 2 Ammonia (R13420, EC 3.5.1.5). Catalysed by urease subunit alpha: ureC; urease subunit beta: HF888_16135; urease subunit gamma: ureA.
* ATP + Guanidine + HCO3- <=> ADP + Orthophosphate + Carboxyguanidine (R13626, EC 6.3.4.26). Catalysed by urea/guanidine carboxylase: uca.
* Carboxyguanidine + H2O <=> Urea-1-carboxylate + Ammonia (R13628, EC 3.5.1.140). Catalysed by carboxyguanidine deiminase: HF888_06910; carboxyguanidine deiminase: HF888_06905.
